Organism: Manihot esculenta
Source: MapMan bin assignment (MapMan store resource 540)

Genes assigned to this bin (3):
- LOC110604121 (3-oxoacyl-[acyl-carrier-protein] synthase II, chloroplastic)
- LOC110611443 (3-oxoacyl-[acyl-carrier-protein] synthase II, chloroplastic)
- LOC110613680 (3-oxoacyl-[acyl-carrier-protein] synthase II, chloroplastic)

MapMan bin: Lipid metabolism > fatty acid metabolism > plastidial fatty acid synthase (ptFAS) system > ketoacyl-ACP synthase (ptKAS) activities > ketoacyl-ACP synthase II
Identifier: 5.1.4.2.2
Parent bin: Lipid metabolism > fatty acid metabolism > plastidial fatty acid synthase (ptFAS) system > ketoacyl-ACP synthase (ptKAS) activities
